Cholesterol biosynthesis in Sakesphorus luctuosus

Class: Steroid biosynthesis. Proteins placed by automatic annotation (unreviewed entries).

Member: Delta(14)-sterol reductase (EC 1.3.1.70). Genes: Lbr (SAKLUC_R08024, A0A7K8YKL2)
  4,4-dimethyl-5alpha-cholesta-8,24-dien-3beta-ol + NADP(+) = 4,4-dimethyl-5alpha-cholesta-8,14,24-trien-3beta-ol + NADPH + H(+) [RHEA:18561]
  5alpha-cholest-8,14-dien-3beta-ol + NADPH + H(+) = 5alpha-cholest-8-en-3beta-ol + NADP(+) [RHEA:46456]
  4,4-dimethyl-8,14-cholestadien-3beta-ol + NADPH + H(+) = 4,4-dimethyl-5alpha-cholest-8-en-3beta-ol + NADP(+) [RHEA:46812]
Member: diphosphomevalonate decarboxylase (EC 4.1.1.33). Genes: Mvd (SAKLUC_R10912, A0A7K8Z572)
  (R)-5-diphosphomevalonate + ATP = isopentenyl diphosphate + ADP + CO2 + phosphate [RHEA:23732]
Member: 7-dehydrocholesterol reductase (EC 1.3.1.21). Genes: Dhcr7 (SAKLUC_R11422, A0A7K8Z995)
  cholesterol + NADP(+) = 7-dehydrocholesterol + NADPH + H(+) [RHEA:23984]
  7-dehydrodesmosterol + NADPH + H(+) = desmosterol + NADP(+) [RHEA:46740]
